Pathway: RNA polymerase - Crystallibacter crystallopoietes
KEGG pathway acry03020
Organism: Crystallibacter crystallopoietes (Prokaryotes > Bacteria > Actinomycetota > Crystallibacter)
Derived from the reference map by orthology, which does not show that the pathway is active here.
Class: Genetic Information Processing > Transcription

## Genes
* AC20117_01670: DNA-directed RNA polymerase subunit beta [K03043; EC 2.7.7.6]
* AC20117_01665: DNA-directed RNA polymerase subunit beta' [K03046; EC 2.7.7.6]
* AC20117_01390: DNA-directed RNA polymerase subunit alpha [K03040; EC 2.7.7.6]
* AC20117_19085: DNA-directed RNA polymerase subunit omega [K03060; EC 2.7.7.6]
